Propanoate degradation in Nostocoides japonicum T1-X7

Class: Organic acid metabolism. Proteins placed by automatic annotation (unreviewed entries).

Member: aconitate hydratase (EC 4.2.1.3). Genes: BN12_500016 (A0A077M050), acnA (BN12_530005, A0A077M1G7), acnA (BN12_40012, A0A077M1U0), acnA (BN12_310013, A0A077M379)
  citrate = D-threo-isocitrate [RHEA:10336]
Member: methylisocitrate lyase (EC 4.1.3.30). Genes: prpB (BN12_60006, A0A077M6Y2)
  (2S,3R)-3-hydroxybutane-1,2,3-tricarboxylate = pyruvate + succinate [RHEA:16809]
Member: 3-isopropylmalate dehydratase (EC 4.2.1.33). Genes: leuC (BN12_970006, A0A077M912)
  (2R,3S)-3-isopropylmalate = (2S)-2-isopropylmalate [RHEA:32287]
